# Cytoskeleton organisation > microtubular network > microtubule Tubulin heterodimer formation > Augmin gamma-Tubulin Ring Complex recruiting complex > accessory component GIP1

Organism: Citrus clementina
Source: MapMan bin assignment (PLAZA 5.0)

Genes assigned to this bin (1):
- LOC18056114 (mitotic-spindle organizing protein 1B)

Identifier: 20.1.2.2.10
Parent bin: Cytoskeleton organisation > microtubular network > microtubule Tubulin heterodimer formation > Augmin gamma-Tubulin Ring Complex recruiting complex
